Pathway: Biosynthesis of various plant secondary metabolites - Tessaracoccus sp. T2.5-30
KEGG pathway tez00999
Organism: Tessaracoccus sp. T2.5-30 (Prokaryotes > Bacteria > Actinomycetota > Tessaracoccus)
The steps and any description are KEGG's general ones. This genome's genes are matched to them by orthology.
Class: Metabolism > Biosynthesis of other secondary metabolites

Reactions
* L-Methionine => S-Adenosyl-L-methionine. Orthophosphate + Diphosphate + S-Adenosyl-L-methionine <=> ATP + L-Methionine + H2O (R00177, EC 2.5.1.6). Catalysed by S-adenosylmethionine synthetase: BKM78_00845.
* cis-beta-D-Glucosyl-2-hydroxycinnamate => cis-2-Hydroxycinnamate. cis-beta-D-Glucosyl-2-hydroxycinnamate + H2O <=> cis-2-Hydroxycinnamate + D-Glucose (R04998, EC 3.2.1.21). Catalysed by beta-glucosidase: BKM78_03350, BKM78_05370, BKM78_05400, BKM78_05410, BKM78_05810, BKM78_07570, BKM78_08915; beta-glucosidase: BKM78_09240.
